Organism: Pectinatus brassicae. Proteins placed by automatic annotation (unreviewed entries).

Sub-pathway: 2-amino-4-hydroxy-6-hydroxymethyl-7,8-dihydropteridine diphosphate from 7,8-dihydroneopterin triphosphate
Step 4 of 4: 2-amino-4-hydroxy-6-hydroxymethyldihydropteridine diphosphokinase (EC 2.7.6.3); dihydroneopterin aldolase (EC 4.1.2.25). Genes: HNR32_002484 (A0A840UWR9)
  6-hydroxymethyl-7,8-dihydropterin + ATP = (7,8-dihydropterin-6-yl)methyl diphosphate + AMP + H(+) [RHEA:11412]
  7,8-dihydroneopterin = 6-hydroxymethyl-7,8-dihydropterin + glycolaldehyde [RHEA:10540]

Sub-pathway: 7,8-dihydrofolate from 2-amino-4-hydroxy-6-hydroxymethyl-7,8-dihydropteridine diphosphate and 4-aminobenzoate
Step 1 of 2: dihydropteroate synthase (EC 2.5.1.15). Genes: HNR32_002483 (A0A840UT56)
  (7,8-dihydropterin-6-yl)methyl diphosphate + 4-aminobenzoate = 7,8-dihydropteroate + diphosphate [RHEA:19949]

Pathway: tetrahydrofolate biosynthesis (cofactor biosynthesis) in Pectinatus brassicae.
